# Enzyme classification > EC_6 ligases

Organism: Chenopodium quinoa
Source: MapMan bin assignment (MapMan store resource 546)

Enzyme classification > EC_6 ligases > EC_6.1 ligase forming carbon-oxygen bond (4):
aur62035918-ra, aur62007517-ra, aur62007553-ra, aur62009179-ra

Enzyme classification > EC_6 ligases > EC_6.2 ligase forming carbon-sulfur bond (8):
aur62011760-ra, aur62023473-ra, aur62010837-ra, aur62011387-ra, aur62000822-ra, aur62024606-ra, aur62016673-ra, aur62019835-ra

Enzyme classification > EC_6 ligases > EC_6.3 ligase forming carbon-nitrogen bond (2):
aur62040382-ra aur62024401-ra

Enzyme classification > EC_6 ligases > EC_6.4 ligase forming carbon-carbon bond (2):
- aur62032307-ra
- aur62033019-ra

Enzyme classification > EC_6 ligases > EC_6.5 ligase forming phosphoric ester bond (1):
- aur62026899-ra

Identifier: 50.6
Parent bin: Enzyme classification
Child terms with annotated genes: Enzyme classification > EC_6 ligases > EC_6.1 ligase forming carbon-oxygen bond (4); Enzyme classification > EC_6 ligases > EC_6.2 ligase forming carbon-sulfur bond (8); Enzyme classification > EC_6 ligases > EC_6.3 ligase forming carbon-nitrogen bond (2); Enzyme classification > EC_6 ligases > EC_6.4 ligase forming carbon-carbon bond (2); Enzyme classification > EC_6 ligases > EC_6.5 ligase forming phosphoric ester bond (1)
